# Mycobacteroides immunogenum C14-1.MIM

Carbohydrate-active enzymes of this genome, by CAZy family (locus or protein name [GenBank protein]).
Taxonomy ID: 83262
Lineage: cellular organisms; Bacteria; Bacillati; Actinomycetota; Actinomycetes; Mycobacteriales; Mycobacteriaceae; Mycobacteroides
Glycoside Hydrolases (GH) in 32 proteins; GlycosylTransferases (GT) in 50 proteins; Carbohydrate Esterases (CE) in 16 proteins; Carbohydrate-Binding Modules (CBM) in 4 proteins

GH1 (1): P3F83_16265 [WJR32101.1]
GH3 (1): P3F83_24175 [WJR36608.1]
GH5 (1): P3F83_26110 [WJR33834.1]
GH6 (2): P3F83_25940 [WJR36647.1]; P3F83_13055 [WJR36191.1]
GH13 (2): P3F83_07365 [WJR35183.1]; P3F83_08120 [WJR35321.1]
GH15 (2): P3F83_03140 (OtsB) [WJR36209.1]; P3F83_08525 [WJR35391.1]
GH16 (2): P3F83_09035 [WJR36316.1]; P3F83_25650 [WJR33750.1]
GH27 (1): P3F83_23475 [WJR33372.1]
GH38 (1): P3F83_23030 [WJR33296.1]
GH57 (1): P3F83_17250 (fragment) [WJR36485.1]
GH63 (1): P3F83_26260 [WJR33860.1]
GH76 (1): P3F83_23250 [WJR33336.1]
GH183 (3): P3F83_02105 [WJR34260.1]; P3F83_17830 [WJR32372.1]; P3F83_00070 [WJR33896.1]
GH184 (1): P3F83_01940 [WJR34233.1]
GHnc (10): P3F83_05730 [WJR36260.1]; P3F83_25960 [WJR33805.1]; P3F83_06775 [WJR35077.1]; P3F83_22230 [WJR33151.1]; P3F83_08300 [WJR35352.1]; P3F83_15135 [WJR31904.1]; P3F83_26070 [WJR33826.1]; P3F83_07590 [WJR35224.1]; P3F83_04420 [WJR34670.1]; P3F83_15185 [WJR31914.1]
GT1 (7): P3F83_15635 [WJR31993.1]; P3F83_22365 [WJR33174.1]; P3F83_25275 [WJR33689.1]; P3F83_22385 [WJR33177.1]; P3F83_25355 [WJR33700.1]; P3F83_22400 [WJR33180.1]; P3F83_25350 [WJR33699.1]
GT2 (7): P3F83_19345 [WJR36517.1]; P3F83_00985 [WJR34060.1]; P3F83_20700 (MftF) [WJR32896.1]; P3F83_02750 [WJR34370.1]; P3F83_00820 [WJR34029.1]; P3F83_10780 [WJR35784.1]; P3F83_04550 [WJR34691.1]
GT4 (13): P3F83_04970 [WJR36248.1]; P3F83_13060 [WJR36192.1]; P3F83_04965 [WJR34763.1]; P3F83_24270 [WJR33511.1]; P3F83_10655 [WJR35766.1]; P3F83_21240 [WJR32988.1]; P3F83_17255 [WJR32269.1]; P3F83_13080 [WJR31539.1]; P3F83_22050 (MshA) [WJR33130.1]; P3F83_04945 [WJR34759.1]; P3F83_14525 [WJR31798.1]; P3F83_06700 (GlgA) [WJR35063.1]; P3F83_09705 [WJR35602.1]
GT20 (1): P3F83_22565 [WJR33210.1]
GT26 (1): P3F83_13085 [WJR31540.1]
GT28 (1): P3F83_09855 (MurG) [WJR36331.1]
GT35 (2): P3F83_09105 [WJR35495.1]; P3F83_07370 (GlgP) [WJR35184.1]
GT39 (1): P3F83_05505 [WJR34859.1]
GT51 (2): P3F83_26170 [WJR36649.1]; P3F83_02405 (Pona2) [WJR34309.1]
GT53 (3): P3F83_00920 [WJR34048.1]; P3F83_00905 [WJR34045.1]; P3F83_00900 [WJR34044.1]
GT81 (1): P3F83_06675 [WJR35059.1]
GT85 (1): P3F83_00925 [WJR34049.1]
GT87 (4): P3F83_01560 [WJR34166.1]; P3F83_00495 [WJR33968.1]; P3F83_06455 [WJR35018.1]; P3F83_09750 [WJR35610.1]
GT89 (1): P3F83_00835 (ZomB) [WJR36671.1]
GT119 (2): P3F83_00170 [WJR33913.1]; P3F83_09850 (FtsW) [WJR35628.1]
GTnc (1): P3F83_13065 [WJR36193.1]
GTnc+GT4 (1): P3F83_13070 [WJR36194.1]
CE1 (5): P3F83_00845 [WJR34033.1]; P3F83_00850 [WJR34034.1]; P3F83_08190 [WJR35335.1]; P3F83_01780 [WJR34203.1]; P3F83_00840 [WJR34032.1]
CE4 (2): P3F83_14745 (PuuE) [WJR36426.1]; P3F83_06170 [WJR34970.1]
CE5 (5): P3F83_20250 [WJR36528.1]; P3F83_20240 [WJR36527.1]; P3F83_16665 [WJR32167.1]; P3F83_23920 [WJR33447.1]; P3F83_20255 [WJR32812.1]
CE9 (1): P3F83_02015 (fragment) [WJR34246.1]
CE14 (3): P3F83_06510 (MshB) [WJR36277.1]; P3F83_05995 (McA) [WJR34938.1]; P3F83_21840 (McA) [WJR33093.1]
CBM2 (1): P3F83_12500 [WJR36387.1]
CBM48+GH13 (2): P3F83_13455 (GlgX) [WJR31608.1]; P3F83_07360 (GlgB) [WJR35182.1]
CBM50 (1): P3F83_11635 [WJR35933.1]